# Starch and sucrose metabolism - Pampinifervens diazotrophicum
KEGG pathway pdiz00500
Organism: Pampinifervens diazotrophicum (Prokaryotes > Bacteria > Aquificota > Pampinifervens)
Projected from a reference pathway through KEGG orthologs, so not all of it need apply to this organism.
Only part of this genome's gene assignments is listed here.
Class: Metabolism > Carbohydrate metabolism

## Reactions
  ADP-glucose => Amylose. ADP-glucose + Amylose <=> ADP + Amylose (R02421, EC 2.4.1.21). Catalysed by starch synthase: glgA (IAE16_03910).
  D-Glucose 1-phosphate => UDP-glucose. UTP + D-Glucose 1-phosphate <=> Diphosphate + UDP-glucose (R00289, EC 2.7.7.9). Catalysed by UTP--glucose-1-phosphate uridylyltransferase: galU (IAE16_06330).
  Starch => D-Glucose 1-phosphate. Starch + Orthophosphate <=> Amylose + D-Glucose 1-phosphate (R02111, EC 2.4.1.1). Catalysed by glycogen phosphorylase: glgP (IAE16_04035), glgP (IAE16_04040); 4-alpha-glucanotransferase: malQ (IAE16_07740).
  D-Glucose 6-phosphate <=> D-Fructose 6-phosphate (R00771, EC 5.3.1.9). Catalysed by glucose/mannose-6-phosphate isomerase: IAE16_02910.
  Maltose => D-Glucose + Amylose. Amylose + n D-Glucose <=> n Maltose (R05196, EC 2.4.1.25). Catalysed by 4-alpha-glucanotransferase: malQ.
